Ligand: CRTAM
Organism: Bos taurus

Receptors in cell-cell communication lists:
- CADM1: listed by ConnectomeDB2025; inferred from the human pair; PMID 16091383, 30131958